# Mef2a
Organism: Mus musculus (translated from human by orthology)
Evidence: text mining, prediction, high-throughput screens or automatic expansion of pathway diagrams; not curated as such by hand
Identifier: Q60929
Protein name: Myocyte-specific enhancer factor 2A

Text-mined or predicted regulation:
1. Cdk1 (Cyclin-dependent kinase 1) acts on Mef2a [NetworKIN; PMID 17570479]
2. Gsk3b (Glycogen synthase kinase-3 beta) acts on Mef2a [NetworKIN; PMID 17570479]
3. Mapk8 acts on Mef2a [NetworKIN; PMID 17570479]
4. Myod1 (Myoblast determination protein 1) induces transcription of Mef2a [ExTRI, GEREDB; PMID 11948187, 14550531, 7852366]
5. Nkx2-6 (Homeobox protein Nkx-2.6) induces transcription of Mef2a [GEREDB; PMID 8202544, 9732552]
6. Atf6 (Cyclic AMP-dependent transcription factor ATF-6 alpha) represses transcription of Mef2a [GEREDB; PMID 20165829]
7. Mef2c induces transcription of Mef2a [ENCODE-proximal, ExTRI; PMID 9252389]
8. Mef2d induces transcription of Mef2a [ExTRI; PMID 9252389]
9. Myf5 (Myogenic factor 5) induces transcription of Mef2a [ExTRI; PMID 7852366]
10. Myf6 (Myogenic factor 6) induces transcription of Mef2a [ExTRI; PMID 7852366]
11. Myog (Myogenin) induces transcription of Mef2a [ExTRI; PMID 7852366]
12. Nr4a1 (Nuclear receptor subfamily 4 group A member 1) induces transcription of Mef2a [ExTRI; PMID 10933397]
13. Transcription factors without a cited paper, each regulates transcription of Mef2a: Cebpa, Tfap2c [JASPAR, PAZAR, DoRothEA confidence C]; Ctcf, E2f1, E2f4, Egr1, Epas1, Esr1, Ets1, Fos, Foxa1, Gata2, Gata3, Hnf4a, Prdm14, Spi1, Stat1, Tal1 [PAZAR, DoRothEA confidence D]; E2f6 [ENCODE-proximal]; Elf5, Esr2, Hmgn3, Kmt2a, Nfatc1, Stat5a, Tcf7, Zbtb11 [ReMap, DoRothEA confidence D]; Mitf [ARACNe-GTEx, PAZAR, DoRothEA confidence D]; Znf639 [ARACNe-GTEx, ReMap, DoRothEA confidence C]
14. Phosphorylation at Thr108 by Mapk7 [PhosphoNetworks]; Cdk5 [PhosphoNetworks]; Mapk9 [PhosphoNetworks]
15. Phosphorylation at Ser233 by Mapk7 [PhosphoNetworks]; Mapk14 [PhosphoNetworks]; Cdk5 [PhosphoNetworks]; Mapk9 [PhosphoNetworks]
16. Phosphorylation at Ser235 by Mapk7 [PhosphoNetworks]; Mapk14 [PhosphoNetworks]; Cdk5 [PhosphoNetworks]; Mapk9 [PhosphoNetworks]
17. Phosphorylation at Ser253 by Mapk7 [PhosphoNetworks]; Cdk5 [PhosphoNetworks]; Mapk9 [PhosphoNetworks]
18. Phosphorylation at Ser255 by Mapk7 [PhosphoNetworks]; Cdk5 [PhosphoNetworks]; Mapk9 [PhosphoNetworks]
19. Phosphorylation at Thr304 by Cdk5 [PhosphoNetworks]; Mapk9 [PhosphoNetworks]
20. Phosphorylation at Thr311 by Cdk5 [PhosphoNetworks]; Mapk9 [PhosphoNetworks]
21. Phosphorylation at Ser347 by Mapk14 [PhosphoNetworks]; Cdk5 [PhosphoNetworks]
22. Phosphorylation at Ser400 by Mapk7 [PhosphoNetworks]; Mapk9 [PhosphoNetworks]
23. Phosphorylation at Ser406 by Cdk1 [KEA; PMID 17570479]; Gsk3b [KEA; PMID 17570479]; Mapk7 [Reactome]
24. Phosphorylation at Ser444 by Gsk3b [KEA; PMID 17570479]
25. Phosphorylation at Ser453 by Gsk3b [KEA; PMID 17570479]